Terpenoid backbone biosynthesis in Acinetobacter variabilis
Subsystem of 70346.7 (emmamglass/ProbioticsAndWomensHealth), a genome-scale metabolic model of Acinetobacter variabilis. It holds 15 reactions and 10 genes.
The model file names no subsystems; reactions are grouped by the subsystem or pathway that their identifiers have in BiGG, VMH, KEGG or MetaCyc, so a group may be only a fragment of its pathway.
Gene identifiers with a prefix, such as azz:DEW08_08080, appear to be sequence matches in KEGG and can belong to other species.

1. (E)-4-hydroxy-3-methylbut-2-en-1-yl-diphosphate:oxidized ferredoxin, EC 1.17.7.1
   2-C-methyl-D-erythritol2-4-cyclodiphosphate + 2 H+ + 2 Reducedferredoxin <-> 1-Hydroxy-2-methyl-2-butenyl 4-diphosphate + H2O + 2 Oxidizedferredoxin  (cytosol)
   Genes: azz:DEW08_08080 or asj:AsACE_CH00519

2. (E)-4-hydroxy-3-methylbut-2-en-1-yl diphosphate reductase, EC 1.17.1.2
   NADH + H+ + 1-Hydroxy-2-methyl-2-butenyl 4-diphosphate -> H2O + NAD + DMAPP  (cytosol)
   Genes: sth:STH1670 or aid:CTZ23_01570

3. (2E,6E)-farnesyl diphosphate synthetase, EC 2.5.1.1
   DMAPP + Isopentenyldiphosphate -> PPi + H+ + Geranyldiphosphate  (cytosol)
   Genes: alw:FOB21_14115

4. (2E,6E)-farnesyl diphosphate synthase, EC 2.5.1.10
   Isopentenyldiphosphate + Geranyldiphosphate -> Farnesyldiphosphate + PPi + H+  (cytosol)
   Genes: alw:FOB21_14115

5. (2E,6E)-Farnesyl-Diphosphate:Isopentenyl-Diphosphate Farnesyltranstransferase (Adding 5 Isopentenyl Units), EC 2.5.1.90
   5 Isopentenyldiphosphate + Farnesyldiphosphate -> Farnesylfarnesylgeraniol + 5 PPi + 5 H+  (cytosol)
   Genes: alw:FOB21_05755

6. Isopentenyl-diphosphate delta3-delta2-isomerase, EC 5.3.3.2
   Isopentenyldiphosphate <-> DMAPP  (cytosol)

7. (E)-4-hydroxy-3-methylbut-2-en-1-yl diphosphate reductase, EC 1.17.1.2
   NADPH + H+ + 1-Hydroxy-2-methyl-2-butenyl 4-diphosphate -> H2O + NADP + Isopentenyldiphosphate  (cytosol)
   Genes: sth:STH1670 or aid:CTZ23_01570

8. Di-Trans,Poly-Cis-Decaprenyl-Diphosphate:Isopentenyl-Diphosphate, EC 2.5.1.31
   trans,trans,cis-Geranylgeranyl diphosphate + 7 Isopentenyldiphosphate -> Bactoprenyl diphosphate + 7 PPi + 7 H+  (cytosol)
   Genes: alw:FOB21_16565

9. 2-C-methyl-D-erythritol 2,4-cyclodiphosphate synthase, EC 4.6.1.12
   CMP + 2-C-methyl-D-erythritol2-4-cyclodiphosphate -> 2-phospho-4--cytidine5-diphospho-2-C-methyl-D-erythritol  (cytosol)
   Genes: asj:AsACE_CH01540

10. Cdp-Me Kinase, EC 2.7.1.148
   4--cytidine5-diphospho-2-C-methyl-D-erythritol + ATP <-> ADP + H+ + 2-phospho-4--cytidine5-diphospho-2-C-methyl-D-erythritol  (cytosol)
   Genes: asj:AsACE_CH02058

11. 1-Deoxy-D-xylulose-5-phosphate isomeroreductase, EC 1.1.1.267
   2-C-methyl-D-erythritol4-phosphate + NADP <-> NADPH + H+ + 1-deoxy-D-xylulose5-phosphate  (cytosol)
   Genes: alw:FOB21_16575

12. Mevalonate Kinase, EC 2.7.1.36
   Mevalonic acid + ATP <-> 5-phosphomevalonate + ADP + H+  (cytosol)

13. ATP:(R)-5-phosphomevalonate phosphotransferase, EC 2.7.4.2
   ATP + H+ + 5-phosphomevalonate <-> 5-diphosphomevalonate + ADP  (cytosol)

14. Atp:(R)-5-Diphosphomevalonate Carboxy-Lyase (Adding Atp; Isopentenyl-Diphosphate-Forming), EC 4.1.1.33
   5-diphosphomevalonate + ATP -> Isopentenyldiphosphate + ADP + Phosphate + CO2  (cytosol)

15. (R)-Mevalonate:NADP+ oxidoreductase (CoA acylating), EC 1.1.1.34
   2 NADP + CoA + Mevalonic acid <-> 2 NADPH + 2 H+ + HMG-CoA  (cytosol)

Genes: alw:FOB21_14115, azz:DEW08_08080, asj:AsACE_CH00519, alw:FOB21_05755, asj:AsACE_CH01540, alw:FOB21_16565, sth:STH1670, aid:CTZ23_01570, asj:AsACE_CH02058, alw:FOB21_16575